Microlunatus phosphovorus NM-1
==============================

Carbohydrate-active enzymes of this genome, by CAZy family (locus or protein name [GenBank protein]).
Taxonomy ID: 1032480
Lineage: cellular organisms; Bacteria; Bacillati; Actinomycetota; Actinomycetes; Propionibacteriales; Propionibacteriaceae; Microlunatus; Microlunatus phosphovorus
Glycoside Hydrolases (GH) in 65 proteins; GlycosylTransferases (GT) in 65 proteins; Carbohydrate Esterases (CE) in 5 proteins; Carbohydrate-Binding Modules (CBM) in 4 proteins

GH1
  MLP_00880 [BAK33102.1]
  MLP_07860 [BAK33800.1]
GH2
  MLP_08830 [BAK33897.1]
  MLP_39540 [BAK36968.1]
  MLP_48110 (LacZ) [BAK37825.1]
GH3
  MLP_00980 [BAK33112.1]
  MLP_06980 [BAK33712.1]
  MLP_07780 [BAK33792.1]
  MLP_09000 [BAK33914.1]
  MLP_24730 [BAK35487.1]
  MLP_25960 [BAK35610.1]
  MLP_27610 (BglX) [BAK35775.1]
  MLP_47790 [BAK37793.1]
  MLP_29390 (fragment) [BAK35953.1]
  MLP_37970 (probable fragment) [BAK36811.1]
GH4
  MLP_02070 [BAK33221.1]
GH5
  MLP_07030 [BAK33717.1]
  MLP_30100 [BAK36024.1]
GH13
  MLP_08810 [BAK33895.1]
  MLP_13500 (AglA) [BAK34364.1]
  MLP_13520 (AglA) [BAK34366.1]
  MLP_17380 (possible fragment) [BAK34752.1]
  MLP_19390 (MalL) [BAK34953.1]
  MLP_29700 (GlgE) [BAK35984.1]
  MLP_49990 (MalL) [BAK38013.1]
  MLP_01910 [BAK33205.1]
  MLP_04550 [BAK33469.1]
  MLP_47400 [BAK37754.1]
GH13+CBM48+GH13
  MLP_06440 [BAK33658.1]
GH15
  MLP_50940 (possible fragment) [BAK38108.1]
GH16
  MLP_27160 [BAK35730.1]
  MLP_49070 [BAK37921.1]
GH20
  MLP_08270 [BAK33841.1]
GH25
  MLP_29090 [BAK35923.1]
GH29
  α-L-fucosidase (C05; MLP_07550) [BAK33769.1]
GH31
  MLP_05620 [BAK33576.1]
  MLP_21570 (fragment) [BAK35171.1]
GH32
  MLP_06620 [BAK33676.1]
  MLP_06630 [BAK33677.1]
GH36
  MLP_15080 [BAK34522.1]
  MLP_15110 [BAK34525.1]
  MLP_15200 [BAK34534.1]
  MLP_27720 [BAK35786.1]
  MLP_33590 (AgA) [BAK36373.1]
  MLP_45180 [BAK37532.1]
GH38
  MLP_11580 [BAK34172.1]
GH51
  MLP_11590 (AbfA) [BAK34173.1]
GH65
  MLP_44690 (KojP) [BAK37483.1]
  MLP_47490 [BAK37763.1]
GH77
  MLP_15250 (MalQ) [BAK34539.1]
GH78
  MLP_09660 (RamA) [BAK33980.1]
  MLP_52110 (RamA) [BAK38225.1]
GH92
  MLP_33860 [BAK36400.1]
GH120
  MLP_07040 [BAK33718.1]
GH125
  MLP_26980 [BAK35712.1]
GH127
  MLP_06030 [BAK33617.1]
GH172
  MLP_04200 [BAK33434.1]
GH176
  MLP_05400 [BAK33554.1]
GH184
  MLP_37630 [BAK36777.1]
  MLP_43120 [BAK37326.1]
GHnc
  MLP_49610 [BAK37975.1]
  MLP_45100 [BAK37524.1]
GT1
  MLP_00410 [BAK33055.1]
  MLP_04040 [BAK33418.1]
  MLP_09340 [BAK33948.1]
  MLP_10320 [BAK34046.1]
  MLP_36120 [BAK36626.1]
  MLP_49840 [BAK37998.1]
  MLP_49940 [BAK38008.1]
  MLP_16030 (fragment) [BAK34617.1]
  MLP_36290 [BAK36643.1]
  MLP_43400 (fragment) [BAK37354.1]
  MLP_43410 (fragment) [BAK37355.1]
GT2
  MLP_01780 [BAK33192.1]
  MLP_15510 [BAK34565.1]
  MLP_18670 [BAK34881.1]
  MLP_23470 [BAK35361.1]
  MLP_23490 [BAK35363.1]
  MLP_25520 (Ppm1) [BAK35566.1]
  MLP_25730 [BAK35587.1]
  MLP_25780 [BAK35592.1]
  MLP_39430 [BAK36957.1]
  MLP_48720 [BAK37886.1]
  MLP_48740 (possible fragment) [BAK37888.1]
  MLP_23450 [BAK35359.1]
  MLP_23460 [BAK35360.1]
  MLP_25810 [BAK35595.1]
  MLP_27250 [BAK35739.1]
  MLP_27270 [BAK35741.1]
  MLP_27300 (fragment) [BAK35744.1]
  MLP_27310 (fragment) [BAK35745.1]
  MLP_39270 [BAK36941.1]
GT2+CE4
  MLP_31690 [BAK36183.1]
GT2+GT2
  MLP_27290 [BAK35743.1]
  MLP_22680 [BAK35282.1]
GT4
  MLP_01250 [BAK33139.1]
  MLP_23770 (PimA) [BAK35391.1]
  MLP_41690 [BAK37183.1]
  MLP_42560 [BAK37270.1]
  MLP_43020 (GlgA) [BAK37316.1]
  MLP_43380 [BAK37352.1]
  MLP_43390 [BAK37353.1]
  MLP_44170 [BAK37431.1]
  MLP_48990 [BAK37913.1]
  MLP_49040 [BAK37918.1]
  MLP_33870 [BAK36401.1]
  MLP_44370 [BAK37451.1]
  MLP_49010 [BAK37915.1]
GT4+GTnc
  MLP_25670 [BAK35581.1]
GT14
  MLP_27110 [BAK35725.1]
GT20
  MLP_33530 [BAK36367.1]
GT28
  MLP_41250 (MurG) [BAK37139.1]
  MLP_49230 [BAK37937.1]
GT35
  MLP_46800 (GlgP) [BAK37694.1]
GT39
  MLP_45140 [BAK37528.1]
GT51
  MLP_27590 [BAK35773.1]
  MLP_50220 [BAK38036.1]
  MLP_01100 [BAK33124.1]
GT87
  MLP_17910 [BAK34805.1]
  MLP_33360 [BAK36350.1]
GT119
  MLP_41260 (FtsW) [BAK37140.1]
  MLP_52840 [BAK38298.1]
GT121
  MLP_49060 [BAK37920.1]
  MLP_44380 [BAK37452.1]
GTnc
  MLP_07680 [BAK33782.1]
  MLP_25710 [BAK35585.1]
CE4
  MLP_05390 [BAK33553.1]
CE9
  MLP_46090 [BAK37623.1]
CE14
  MLP_43290 (MshB) [BAK37343.1]
  MLP_43970 (McA) [BAK37411.1]
CBM48+GH13
  MLP_29690 (GlgX) [BAK35983.1]
  MLP_29720 (GlgB) [BAK35986.1]
  MLP_36670 [BAK36681.1]